Novobiocin biosynthesis - Blattabacterium Cpu (Cryptocercus punctulatus)
KEGG pathway bcp00401
Organism: Blattabacterium Cpu (Cryptocercus punctulatus) (Prokaryotes > Bacteria > Bacteroidota > Blattabacterium)
The steps and any description are KEGG's general ones. This genome's genes are matched to them by orthology.
Class: Metabolism > Biosynthesis of other secondary metabolites

[Reactions]
  L-Tyrosine <=> 3-(4-Hydroxyphenyl)pyruvate. L-Tyrosine + 2-Oxoglutarate <=> 3-(4-Hydroxyphenyl)pyruvate + L-Glutamate (R00734, EC 2.6.1.1, 2.6.1.9). Catalysed by aspartate aminotransferase: aspC (BLBCPU_335); histidinol-phosphate aminotransferase: hisC (BLBCPU_405).
  Prephenate => 3-(4-Hydroxyphenyl)pyruvate. Prephenate + NAD+ <=> 3-(4-Hydroxyphenyl)pyruvate + CO2 + NADH + H+ (R01728, EC 1.3.1.12). Catalysed by prephenate dehydrogenase: tyrA (BLBCPU_323).
